dchs1b
Organism: Danio rerio

Receptors in cell-cell communication lists:
fat4: listed by ConnectomeDB2025; inferred from the human pair; PMID 28826487